Organism: Acanthocheilonema viteae. Proteins placed by automatic annotation (unreviewed entries).

Sub-pathway: (R)-lactate from methylglyoxal
Step 1 of 2: lactoylglutathione lyase (EC 4.4.1.5). Genes: NAV_LOCUS9034 (A0A498SQW7)
  (R)-S-lactoylglutathione = methylglyoxal + glutathione [RHEA:19069]

Pathway: methylglyoxal degradation (secondary metabolite metabolism) in Acanthocheilonema viteae.
